Vesicle trafficking > clathrin coated vesicle (CCV) machinery > AP-2 cargo adaptor complex
Arabidopsis thaliana, MapMan bin assignment (Mercator4 X4, Ensembl Plants 39)

Identifier: 22.1.3
Parent bin: Vesicle trafficking > clathrin coated vesicle (CCV) machinery
Child terms with annotated genes: Vesicle trafficking > clathrin coated vesicle (CCV) machinery > AP-2 cargo adaptor complex > AP2A large alpha subunit (2); Vesicle trafficking > clathrin coated vesicle (CCV) machinery > AP-2 cargo adaptor complex > AP1/2B large beta subunit (2); Vesicle trafficking > clathrin coated vesicle (CCV) machinery > AP-2 cargo adaptor complex > AP2M medium mu subunit (1)

Vesicle trafficking > clathrin coated vesicle (CCV) machinery > AP-2 cargo adaptor complex > AP2A large alpha subunit (2):
alpha-ADR, AT5G22780

Vesicle trafficking > clathrin coated vesicle (CCV) machinery > AP-2 cargo adaptor complex > AP1/2B large beta subunit (2):
AT4G11380 AT4G23460

Vesicle trafficking > clathrin coated vesicle (CCV) machinery > AP-2 cargo adaptor complex > AP2M medium mu subunit (1):
AT5G46630
